Citric Acid Cycle in Gloeobacter violaceus PCC 7421
Subsystem of EMBL GEMs Gloeobacter violaceus PCC 7421, a genome-scale metabolic model of Gloeobacter violaceus PCC 7421. It holds 7 reactions and 5 genes.
The model file names no subsystems; reactions are grouped by the subsystem or pathway that their identifiers have in BiGG, VMH, KEGG or MetaCyc, so a group may be only a fragment of its pathway.

reaction | equation | compartment | EC | gene rule | PMID
MDH: Malate dehydrogenase | L-Malate + NAD+ <=> H+ + NADH + Oxaloacetate | cytosol | 1.1.1.37 | NP_925488.1 or NP_926270.1 | -
CS: Citrate synthase | Acetyl-CoA + H2O + Oxaloacetate => Citrate + CoA + H+ | cytosol | 2.3.3.3 | NP_925958.1 | -
ACONT: Aconitase | Citrate <=> Isocitrate | cytosol | 4.2.1.3 | NP_927033.1 | -
ACONTb: Aconitase (half-reaction B, Isocitrate hydro-lyase) | Cis-Aconitate + H2O <=> Isocitrate | cytosol | 4.2.1.3 | NP_927033.1 | -
ICDHyr: Isocitrate dehydrogenase (NADP) | Isocitrate + NADP+ <=> 2-Oxoglutarate + CO2 + NADPH | cytosol | 1.1.1.42 | NP_926944.1 | -
ACONTa: Aconitase (half-reaction A, Citrate hydro-lyase) | Citrate <=> Cis-Aconitate + H2O | cytosol | 4.2.1.3 | NP_927033.1 | -
SUCOAS: Succinyl-CoA synthetase (ADP-forming) | ATP + CoA + Succinate <=> ADP + Phosphate + Succinyl-CoA | cytosol | 6.2.1.5 | - | -

Genes: NP_927033.1, NP_925958.1, NP_926944.1, NP_925488.1, NP_926270.1